Pathway: RNA degradation - Pseudofrankia inefficax
KEGG pathway fri03018
Organism: Pseudofrankia inefficax (Prokaryotes > Bacteria > Actinomycetota > Pseudofrankia)
The steps and any description are KEGG's general ones. This genome's genes are matched to them by orthology.
Class: Genetic Information Processing > Folding, sorting and degradation

[Genes]
  FraEuI1c_1964: ribonuclease, Rne/Rng family [K08300; EC 3.1.26.12]
  FraEuI1c_0652: enolase [K01689; EC 4.2.1.11]
  FraEuI1c_1109: guanosine pentaphosphate synthetase I/polyribonucleotide nucleotidyltransferase [K00962; EC 2.7.7.8]
  FraEuI1c_3995: DEAD/DEAH box helicase domain protein [K05592; EC 5.6.2.7]
  FraEuI1c_6144: helicase domain protein [K03654; EC 5.6.2.4]
  FraEuI1c_5945: ATP-dependent DNA helicase RecQ [K03654; EC 5.6.2.4]
  FraEuI1c_0926: transcription termination factor Rho [K03628]
  FraEuI1c_1140: metal dependent phosphohydrolase [K18682; EC 3.1.-.-]
  FraEuI1c_1123: RNA-metabolising metallo-beta-lactamase [K12574; EC 3.1.-.-]
  FraEuI1c_4705: phosphofructokinase [K00850; EC 2.7.1.11]
  FraEuI1c_6450: chaperone protein DnaK [K04043]
  FraEuI1c_0217: chaperone protein DnaK [K04043]
  FraEuI1c_1113: Heat shock protein 70 [K04043]
  FraEuI1c_0973: Heat shock protein 70 [K04043]
  FraEuI1c_3346: chaperone protein DnaK [K04043]
  FraEuI1c_4730: Heat shock protein 70 [K04043]
  FraEuI1c_4939: Heat shock protein 70 [K04043]
  FraEuI1c_5518: Heat shock protein 70 [K04043]
  FraEuI1c_0136: chaperonin GroEL [K04077; EC 5.6.1.7]
  FraEuI1c_6166: chaperonin GroEL [K04077; EC 5.6.1.7]
  FraEuI1c_1039: Polyphosphate kinase [K00937; EC 2.7.4.1]
  FraEuI1c_0683: protein of unknown function DUF344 [K22468; EC 2.7.4.34]
  FraEuI1c_7186: polynucleotide adenylyltransferase/metal dependent phosphohydrolase [K00970; EC 2.7.7.19]
